Target: Tmem167b
Organism: Mus musculus (translated from human by orthology)
Evidence: text mining, prediction, high-throughput screens or automatic expansion of pathway diagrams; not curated as such by hand
Identifier: Q80X45
Protein name: Protein kish-B

Text-mined or predicted regulation:
1. Transcription factors without a cited paper, each regulates transcription of Tmem167b: Ctcf, Ets1, Foxa1, Hnf4a [PAZAR, DoRothEA confidence D]; Deaf1, Mbd1 [ReMap, DoRothEA confidence D]; Nr2c2, Srf [ENCODE-proximal]